Target: BIN3
Organism: Homo sapiens
Evidence: text mining, prediction, high-throughput screens or automatic expansion of pathway diagrams; not curated as such by hand
Identifier: Q9NQY0
Protein name: Bridging integrator 3

Text-mined or predicted regulation:
- Transcription factors without a cited paper, each regulates transcription of BIN3: ATF1 [JASPAR, ReMap, DoRothEA confidence C]; CEBPA, CTCF, E2F1, E2F4, EGR1, ETS1, FOS, FOXP1, GATA2, GATA3, HNF4A, MITF, SPI1, STAT1, TFAP2C, VDR, ZNF263 [PAZAR, DoRothEA confidence D]; MYNN, SOX10 [ReMap, DoRothEA confidence D]